Nutrient uptake > nitrogen assimilation > nitrate assimilation > nitrate reductase
Lotus japonicus, MapMan bin assignment (MapMan store resource 543)

Identifier: 25.1.3.1
Parent bin: Nutrient uptake > nitrogen assimilation > nitrate assimilation

Genes assigned to this bin (1):
- lotjagi1g1v0152000
